A KEGG organism pathway
Organism: Bermanella marisrubri (Prokaryotes > Bacteria > other Gammaproteobacteria > Bermanella)
The steps and any description are KEGG's general ones. This genome's genes are matched to them by orthology.
Only part of this genome's gene assignments is listed here.

[Reactions]
* di-trans,poly-cis-Undecaprenyl diphosphate => di-trans,poly-cis-Undecaprenyl phosphate. di-trans,poly-cis-Undecaprenyl diphosphate + H2O <=> di-trans,poly-cis-Undecaprenyl phosphate + Orthophosphate (R05627, EC 3.6.1.27). Catalysed by undecaprenyl-diphosphatase: HF888_04945; undecaprenyl-diphosphatase: HF888_02750.

The pathway described above: Teichoic acid biosynthesis - Bermanella marisrubri
KEGG pathway bmar00552
Class: Metabolism > Glycan biosynthesis and metabolism
